Membrane Lipid Metabolism in Bacillus circulans NBRC 13626
Subsystem of EMBL GEMs Bacillus circulans NBRC 13626, a genome-scale metabolic model of Bacillus circulans NBRC 13626. It holds 30 reactions and 10 genes.
The model file names no subsystems; reactions are grouped by the subsystem or pathway that their identifiers have in BiGG, VMH, KEGG or MetaCyc, so a group may be only a fragment of its pathway.

1. Acyl-CoA dehydrogenase (butanoyl-CoA), EC 1.3.99.3
   Butanoyl-CoA + FAD ⇌ Crotonoyl-CoA + FADH2  (cytosol)

2. 3-cis-2-trans-enoyl-CoA isomerase, EC 5.3.3.8
   Tetradecenoyl-CoA (n-C14:1CoA) ⇌ Trans-Tetradec-2-enoyl-CoA  (cytosol)
   Genes: WP_082809986.1

3. 3-cis-2-trans-enoyl-CoA isomerase, EC 5.3.3.8
   Hexadecenoyl-CoA (n-C16:1CoA) ⇌ Trans-Hexadec-2-enoyl-CoA  (cytosol)
   Genes: WP_082809986.1

4. Acyl-CoA dehydrogenase (hexadecanoyl-CoA), EC 1.3.99.3
   FAD + Palmitoyl-CoA (n-C16:0CoA) ⇌ FADH2 + Trans-Hexadec-2-enoyl-CoA  (cytosol)

5. 3-cis-2-trans-enoyl-CoA isomerase, EC 5.3.3.8
   Octadecenoyl-CoA (n-C18:1CoA) ⇌ Trans-Octadec-2-enoyl-CoA  (cytosol)
   Genes: WP_082809986.1

6. 3-hydroxyacyl-CoA dehydratase (3-hydroxyoctadecanoyl-CoA), EC 4.2.1.134
   (S)-3-Hydroxyoctadecanoyl-CoA ⇌ H2O + Trans-Octadec-2-enoyl-CoA  (cytosol)

7. 3-hydroxyacyl-CoA dehydrogenase (3-oxooctadecanoyl-CoA), EC 1.1.1.35
   (S)-3-Hydroxyoctadecanoyl-CoA + NAD+ → 3-Oxooctadecanoyl-CoA + H+ + NADH  (cytosol)
   Genes: WP_082809986.1

8. Acetyl-CoA acyltransferase (hexadecanoyl-CoA), (r)
   3-Oxooctadecanoyl-CoA + CoA ⇌ Acetyl-CoA + Palmitoyl-CoA (n-C16:0CoA)  (cytosol)

9. Acetyl-CoA C-acetyltransferase, EC 2.3.1.9
   2 Acetyl-CoA ⇌ Acetoacetyl-CoA + CoA  (cytosol)

10. 3-hydroxyacyl-CoA dehydrogenase (acetoacetyl-CoA), EC 1.1.1.35
   Acetoacetyl-CoA + H+ + NADH ⇌ (S)-3-Hydroxybutanoyl-CoA + NAD+  (cytosol)

11. 3-hydroxyacyl-CoA dehydrogenase (acetoacetyl-CoA), EC 1.1.1.35
   (S)-3-Hydroxybutanoyl-CoA + NAD+ → Acetoacetyl-CoA + H+ + NADH  (cytosol)
   Genes: WP_082809986.1

12. Acetyl-CoA carboxylase, EC 6.4.1.2
   Acetyl-CoA + ATP + Bicarbonate → ADP + H+ + Malonyl-CoA + Phosphate  (cytosol)
   Genes: FOC77_RS15750 [WP_047940386_1] and accC [WP_047941128_1] and accB [WP_047941129_1] and accD [WP_047941858_1] and accA [WP_047941859_1]

13. Malonyl-CoA-ACP transacylase, EC 2.3.1.86
   Acyl carrier protein + Malonyl-CoA ⇌ CoA + Malonyl-[acyl-carrier protein]  (cytosol)

14. Beta-ketoacyl-ACP synthase, EC 2.3.1.86
   Acetyl-ACP + H+ + Malonyl-[acyl-carrier protein] → Acyl carrier protein + Acetoacetyl-ACP + CO2  (cytosol)
   Genes: FOC77_RS19630 [WP_047942181_1] or fabF [WP_061800582_1]

15. Acetyl-CoA ACP transacylase, EC 2.3.1.86
   Acyl carrier protein + Acetyl-CoA ⇌ Acetyl-ACP + CoA  (cytosol)
   Genes: FOC77_RS19630 [WP_047942181_1] or fabF [WP_061800582_1]

16. Beta-ketoacyl-ACP synthase (2), EC 2.3.1.180
   Acetyl-CoA + H+ + Malonyl-[acyl-carrier protein] → Acetoacetyl-ACP + CO2 + CoA  (cytosol)
   Genes: fabF [WP_061800582_1]

17. 3-hydroxy-myristoyl-ACP synthesis
   Dodecanoyl-ACP (n-C12:0ACP) + 2 H+ + Malonyl-[acyl-carrier protein] + NADPH → (R)-3-Hydroxytetradecanoyl-[acyl-carrier protein] + Acyl carrier protein + CO2 + NADP+  (cytosol)
   Genes: FOC77_RS07615 [WP_061797462_1] and fabF [WP_061800582_1]

18. Malonyl-ACP decarboxylase, EC 4.1.1.87
   H+ + Malonyl-[acyl-carrier protein] → Acetyl-ACP + CO2  (cytosol)
   Genes: fabF [WP_061800582_1]

19. 3-hydroxyacyl-CoA dehydrogenase (3-oxohexanoyl-CoA), EC 1.1.1.35
   3-Oxohexanoyl-CoA + H+ + NADH ⇌ (S)-3-Hydroxyhexanoyl-CoA + NAD+  (cytosol)
   Genes: FOC77_RS20115 [WP_061799088_1]

20. 3-hydroxyacyl-CoA dehydrogenase (3-oxohexanoyl-CoA), EC 1.1.1.35
   (S)-3-Hydroxyhexanoyl-CoA + NAD+ → 3-Oxohexanoyl-CoA + H+ + NADH  (cytosol)
   Genes: WP_082809986.1

21. 3-hydroxyacyl-CoA dehydrogenase (3-oxooctanoyl-CoA), EC 1.1.1.35
   3-Oxooctanoyl-CoA + H+ + NADH ⇌ (S)-3-Hydroxyoctanoyl-CoA + NAD+  (cytosol)
   Genes: FOC77_RS20115 [WP_061799088_1]

22. 3-hydroxyacyl-CoA dehydrogenase (3-oxooctanoyl-CoA), EC 1.1.1.35
   (S)-3-Hydroxyoctanoyl-CoA + NAD+ → 3-Oxooctanoyl-CoA + H+ + NADH  (cytosol)
   Genes: WP_082809986.1

23. 3-hydroxyacyl-CoA dehydrogenase (3-oxodecanoyl-CoA), EC 1.1.1.35
   3-Oxodecanoyl-CoA + H+ + NADH ⇌ (S)-3-Hydroxydecanoyl-CoA + NAD+  (cytosol)
   Genes: FOC77_RS20115 [WP_061799088_1]

24. 3-hydroxyacyl-CoA dehydrogenase (3-oxodecanoyl-CoA), EC 1.1.1.35
   (S)-3-Hydroxydecanoyl-CoA + NAD+ → 3-Oxodecanoyl-CoA + H+ + NADH  (cytosol)
   Genes: WP_082809986.1

25. 3-hydroxyacyl-CoA dehydrogenase (3-oxododecanoyl-CoA), EC 1.1.1.35
   3-Oxododecanoyl-CoA + H+ + NADH ⇌ (S)-3-Hydroxydodecanoyl-CoA + NAD+  (cytosol)
   Genes: FOC77_RS20115 [WP_061799088_1]

26. 3-hydroxyacyl-CoA dehydrogenase (3-oxododecanoyl-CoA), EC 1.1.1.35
   (S)-3-Hydroxydodecanoyl-CoA + NAD+ → 3-Oxododecanoyl-CoA + H+ + NADH  (cytosol)
   Genes: WP_082809986.1

27. 3-hydroxyacyl-CoA dehydrogenase (3-oxotetradecanoyl-CoA), EC 1.1.1.35
   3-Oxotetradecanoyl-CoA + H+ + NADH ⇌ (S)-3-Hydroxytetradecanoyl-CoA + NAD+  (cytosol)
   Genes: FOC77_RS20115 [WP_061799088_1]

28. 3-hydroxyacyl-CoA dehydrogenase (3-oxotetradecanoyl-CoA), EC 1.1.1.35
   (S)-3-Hydroxytetradecanoyl-CoA + NAD+ → 3-Oxotetradecanoyl-CoA + H+ + NADH  (cytosol)
   Genes: WP_082809986.1

29. 3-hydroxyacyl-CoA dehydrogenase (3-oxohexadecanoyl-CoA), EC 1.1.1.35
   3-Oxohexadecanoyl-CoA + H+ + NADH ⇌ (S)-3-Hydroxyhexadecanoyl-CoA + NAD+  (cytosol)
   Genes: FOC77_RS20115 [WP_061799088_1]

30. 3-hydroxyacyl-CoA dehydrogenase (3-oxohexadecanoyl-CoA), EC 1.1.1.35
   (S)-3-Hydroxyhexadecanoyl-CoA + NAD+ → 3-Oxohexadecanoyl-CoA + H+ + NADH  (cytosol)
   Genes: WP_082809986.1

Genes: FOC77_RS15750, accC, accB, accD, accA, FOC77_RS19630, fabF, WP_082809986.1, FOC77_RS20115, FOC77_RS07615